Organism: Geobacillus genomosp. 3. Proteins placed by automatic annotation (unreviewed entries).

Member: glucose-1-phosphate adenylyltransferase (EC 2.7.7.27). Genes: glgC (M493_14945, S6A3M6)
  alpha-D-glucose 1-phosphate + ATP + H(+) = ADP-alpha-D-glucose + diphosphate [RHEA:12120]
Member: starch synthase (EC 2.4.1.21). Genes: glgA (M493_14935, S5Z2F2)
  [(1->4)-alpha-D-glucosyl](n) + ADP-alpha-D-glucose = [(1->4)-alpha-D-glucosyl](n+1) + ADP + H(+) [RHEA:18189]
Other members. Genes: glgB (M493_14950, S5Z8T8)

Pathway: glycogen biosynthesis (glycan biosynthesis) in Geobacillus genomosp. 3.
